Protein biosynthesis > ribosome biogenesis > small ribosomal subunit (SSU) > SSU proteome > component RPSa
Davidia involucrata, MapMan bin assignment (PLAZA 5.0)

Identifier: 17.1.3.1.1
Parent bin: Protein biosynthesis > ribosome biogenesis > small ribosomal subunit (SSU) > SSU proteome

Genes assigned to this bin (2):
- Dinv20395
- Dinv37833
